Selenocysteinyl-tRNA(Sec) biosynthesis in Inmirania thermothiophila

Class: Aminoacyl-tRNA biosynthesis. Proteins placed by automatic annotation (unreviewed entries).

Sub-pathway: L-seryl-tRNA(Sec) from L-serine and tRNA(Sec)
Step 1 of 1: serine--tRNA ligase (EC 6.1.1.11). Genes: serS (EDC57_1344, A0A3N1XZY5)
  tRNA(Sec) + L-serine + ATP = L-seryl-tRNA(Sec) + AMP + diphosphate + H(+) [RHEA:42580]
  tRNA(Ser) + L-serine + ATP = L-seryl-tRNA(Ser) + AMP + diphosphate + H(+) [RHEA:12292]
